Organism: Vibrio pectenicida. Proteins placed by automatic annotation (unreviewed entries).

Sub-pathway: L-serine from 3-phospho-D-glycerate
Step 1 of 3: phosphoglycerate dehydrogenase (EC 1.1.1.95); 2-oxoglutarate reductase (EC 1.1.1.399). Genes: EJA03_17385 (A0A3R9EAQ2)
  (2R)-3-phosphoglycerate + NAD(+) = 3-phosphooxypyruvate + NADH + H(+) [RHEA:12641]
  (R)-2-hydroxyglutarate + NAD(+) = 2-oxoglutarate + NADH + H(+) [RHEA:49612]
Step 2 of 3: phosphoserine transaminase (EC 2.6.1.52). Genes: serC (EJA03_05155, A0A427U6B4)
  O-phospho-L-serine + 2-oxoglutarate = 3-phosphooxypyruvate + L-glutamate [RHEA:14329]
  4-(phosphooxy)-L-threonine + 2-oxoglutarate = (R)-3-hydroxy-2-oxo-4-phosphooxybutanoate + L-glutamate [RHEA:16573]
Step 3 of 3: phosphoserine phosphatase (EC 3.1.3.3). Genes: EJA03_13590 (A0A427U1H6)
  O-phospho-D-serine + H2O = D-serine + phosphate [RHEA:24873]
  O-phospho-L-serine + H2O = L-serine + phosphate [RHEA:21208]

Pathway: L-serine biosynthesis (amino-acid biosynthesis) in Vibrio pectenicida.
